# Porphyrin metabolism - Candidatus Protofrankia datiscae
KEGG pathway fsy00860
Organism: Candidatus Protofrankia datiscae (Prokaryotes > Bacteria > Actinomycetota > Protofrankia)
The steps and any description are KEGG's general ones. This genome's genes are matched to them by orthology.
Class: Metabolism > Metabolism of cofactors and vitamins

Porphyrins are a group of chemical compounds with the backbone ring structure consisting of four linked pyrrole units. Metal complexes of porphyrins, as well as those of corrinoids with the one-carbon shorter ring structure, play important biological roles. They include iron-containing heme, magnesium-containing chlorophyll, nickel-containing coenzyme F430 and cobalt-containing cobamide (such as vitamin B12 coenzyme) as shown in this map.

## Cobalamin biosynthesis, cobyrinate a,c-diamide => cobalamin (module M00122, complete in this genome)
1. Cob(II)yrinate a,c diamide => Adenosyl cobyrinate a,c diamide. 2 ATP + 2 Cob(II)yrinate a,c diamide + [Reduced NADPH---hemoprotein reductase] <=> 2 Triphosphate + 2 Adenosyl cobyrinate a,c diamide + [Oxidized NADPH---hemoprotein reductase] (R12184, EC 2.5.1.17). Catalysed by cob(I)alamin adenosyltransferase: FsymDg_3841; cob(I)alamin adenosyltransferase: FsymDg_2350.
2. Adenosyl cobyrinate a,c diamide => Adenosyl cobyrinate hexaamide. Adenosyl cobyrinate a,c diamide + 4 L-Glutamine + 4 ATP + 4 H2O <=> Adenosyl cobyrinate hexaamide + 4 L-Glutamate + 4 Orthophosphate + 4 ADP (R05225, EC 6.3.5.10). Catalysed by adenosylcobyric acid synthase: FsymDg_2308.
3. Adenosyl cobyrinate hexaamide => Adenosyl cobinamide. ATP + Adenosyl cobyrinate hexaamide + (R)-1-Aminopropan-2-ol <=> ADP + Orthophosphate + Adenosyl cobinamide (R07302, EC 6.3.1.10). Catalysed by adenosylcobinamide-phosphate synthase: FsymDg_2307.
4. Adenosyl cobinamide => Adenosyl cobinamide phosphate. Adenosyl cobinamide + ATP <=> Adenosyl cobinamide phosphate + ADP (R05221, EC 2.7.1.156). Catalysed by adenosylcobinamide kinase / adenosylcobinamide-phosphate guanylyltransferase: FsymDg_3203. Alternatively: Adenosyl cobinamide + GTP <=> Adenosyl cobinamide phosphate + GDP (R06558, EC 2.7.1.156). Catalysed by adenosylcobinamide kinase / adenosylcobinamide-phosphate guanylyltransferase: FsymDg_3203.
- Alternative to steps 3-4: Adenosyl cobyrinate hexaamide => Adenosyl cobinamide phosphate. Adenosyl cobyrinate hexaamide + D-1-Aminopropan-2-ol O-phosphate + ATP <=> Adenosyl cobinamide phosphate + ADP + Orthophosphate (R06529, EC 6.3.1.10). Catalysed by adenosylcobinamide-phosphate synthase: FsymDg_2307.
5. Adenosyl cobinamide phosphate => Adenosine-GDP-cobinamide. Adenosyl cobinamide phosphate + GTP <=> Adenosine-GDP-cobinamide + Diphosphate (R05222, EC 2.7.7.62). Catalysed by adenosylcobinamide kinase / adenosylcobinamide-phosphate guanylyltransferase: FsymDg_3203.
6. New starting compound: Dimethylbenzimidazole => N1-(5-Phospho-alpha-D-ribosyl)-5,6-dimethylbenzimidazole. Nicotinate D-ribonucleotide + Dimethylbenzimidazole <=> Nicotinate + N1-(5-Phospho-alpha-D-ribosyl)-5,6-dimethylbenzimidazole + H+ (R04148, EC 2.4.2.21). Catalysed by nicotinate-nucleotide--dimethylbenzimidazole phosphoribosyltransferase: FsymDg_3214.
7. N1-(5-Phospho-alpha-D-ribosyl)-5,6-dimethylbenzimidazole => alpha-Ribazole. N1-(5-Phospho-alpha-D-ribosyl)-5,6-dimethylbenzimidazole + H2O <=> alpha-Ribazole + Orthophosphate (R04594, EC 3.1.3.73). Catalysed by ribonuclease H / adenosylcobalamin/alpha-ribazole phosphatase: FsymDg_3035.
8. Adenosine-GDP-cobinamide + alpha-Ribazole => Cobamide coenzyme. Cobamide coenzyme + GMP <=> Adenosine-GDP-cobinamide + alpha-Ribazole (R05223, EC 2.7.8.26). Catalysed by adenosylcobinamide-GDP ribazoletransferase: FsymDg_3215.

## Cobalamin biosynthesis, anaerobic, uroporphyrinogen III => sirohydrochlorin => cobyrinate a,c-diamide (module M00924, partly present)
1. Uroporphyrinogen III => Precorrin 2. 2 S-Adenosyl-L-methionine + Uroporphyrinogen III <=> 2 S-Adenosyl-L-homocysteine + Precorrin 2 (R03194, EC 2.1.1.107). Catalysed by uroporphyrin-III C-methyltransferase: FsymDg_1136; uroporphyrinogen III methyltransferase / synthase: FsymDg_4015, FsymDg_4048.
2. Precorrin 2 => Sirohydrochlorin. Reaction R03947. No gene is listed for this step.
3. Sirohydrochlorin => Cobalt-sirohydrochlorin. Sirohydrochlorin + Cobalt ion <=> Cobalt-sirohydrochlorin + 2 H+ (R05807, EC 4.99.1.3). Catalysed by sirohydrochlorin cobaltochelatase: FsymDg_2356.
4. Cobalt-sirohydrochlorin => Cobalt-factor III. Cobalt-sirohydrochlorin + S-Adenosyl-L-methionine <=> Cobalt-factor III + S-Adenosyl-L-homocysteine (R05808, EC 2.1.1.151). Catalysed by precorrin-2/cobalt-factor-2 C20-methyltransferase: FsymDg_2352.
5. Cobalt-factor III => Cobalt-precorrin 4. S-Adenosyl-L-methionine + Cobalt-factor III + Reduced acceptor <=> S-Adenosyl-L-homocysteine + Cobalt-precorrin 4 + Acceptor (R11580, EC 2.1.1.272). Catalysed by cobalt-precorrin 5A hydrolase / cobalt-factor III methyltransferase / precorrin-3B C17-methyltransferase: FsymDg_2354.
6. Cobalt-precorrin 4 => Cobalt-precorrin 5A. Cobalt-precorrin 4 + S-Adenosyl-L-methionine <=> Cobalt-precorrin 5A + S-Adenosyl-L-homocysteine (R05810, EC 2.1.1.271). Catalysed by precorrin-4/cobalt-precorrin-4 C11-methyltransferase: FsymDg_2353.
7. Cobalt-precorrin 5A => Cobalt-precorrin 5B. Cobalt-precorrin 5A + H2O <=> Cobalt-precorrin 5B + Acetaldehyde (R07772, EC 3.7.1.12). Catalysed by cobalt-precorrin 5A hydrolase / cobalt-factor III methyltransferase / precorrin-3B C17-methyltransferase: FsymDg_2354.
8. Cobalt-precorrin 5B => Cobalt-precorrin 6. Cobalt-precorrin 5B + S-Adenosyl-L-methionine <=> Cobalt-precorrin 6 + S-Adenosyl-L-homocysteine (R07773, EC 2.1.1.195). Catalysed by cobalt-precorrin-5B (C1)-methyltransferase: FsymDg_1211.
9. Cobalt-precorrin 6 => Cobalt-dihydro-precorrin 6. Cobalt-precorrin 6 + NADH + H+ <=> Cobalt-dihydro-precorrin 6 + NAD+ (R05812, EC 1.3.1.106). Catalysed by precorrin-6A/cobalt-precorrin-6A reductase: FsymDg_1212.
10. Cobalt-dihydro-precorrin 6 => Cobalt-precorrin 7. Cobalt-dihydro-precorrin 6 + S-Adenosyl-L-methionine <=> Cobalt-precorrin 7 + S-Adenosyl-L-homocysteine + CO2 (R07774, EC 2.1.1.196). Catalysed by precorrin-6B C5,15-methyltransferase / cobalt-precorrin-6B C5,C15-methyltransferase: FsymDg_1214.
11. Cobalt-precorrin 7 => Cobalt-precorrin 8. Cobalt-precorrin 7 + S-Adenosyl-L-methionine <=> Cobalt-precorrin 8 + S-Adenosyl-L-homocysteine (R07775, EC 2.1.1.289). Catalysed by precorrin-6B C5,15-methyltransferase / cobalt-precorrin-6B C5,C15-methyltransferase: FsymDg_1214.
12. Cobalt-precorrin 8 <=> Cobyrinate (R05814, EC 5.4.99.60). Catalysed by precorrin-8X/cobalt-precorrin-8 methylmutase: FsymDg_1213.
13. Cobyrinate => Cob(II)yrinate a,c diamide. Cobyrinate + 2 L-Glutamine + 2 ATP + 2 H2O <=> Cob(II)yrinate a,c diamide + 2 L-Glutamate + 2 ADP + 2 Orthophosphate (R05815, EC 6.3.5.11). Catalysed by cobyrinic acid a,c-diamide synthase: FsymDg_2351.

## Heme biosynthesis, plants and bacteria, glutamate => heme (module M00121, partly present)
1. L-Glutamate => L-Glutamyl-tRNA(Glu). tRNA(Glu) + L-Glutamate + ATP <=> L-Glutamyl-tRNA(Glu) + Diphosphate + AMP (R05578, EC 6.1.1.17). Catalysed by glutamyl-tRNA synthetase: FsymDg_3772.
2. L-Glutamyl-tRNA(Glu) => (S)-4-Amino-5-oxopentanoate. L-Glutamyl-tRNA(Glu) + NADPH + H+ <=> (S)-4-Amino-5-oxopentanoate + tRNA(Glu) + NADP+ (R04109, EC 1.2.1.70). Catalysed by glutamyl-tRNA reductase: FsymDg_4050.
3. (S)-4-Amino-5-oxopentanoate => 5-Aminolevulinate. 5-Aminolevulinate <=> (S)-4-Amino-5-oxopentanoate (R02272, EC 5.4.3.8). Catalysed by glutamate-1-semialdehyde 2,1-aminomutase: FsymDg_0955, FsymDg_4039.
4. 5-Aminolevulinate => Porphobilinogen. 2 5-Aminolevulinate <=> Porphobilinogen + 2 H2O (R00036, EC 4.2.1.24). Catalysed by porphobilinogen synthase: FsymDg_4047.
5. Porphobilinogen => Hydroxymethylbilane. 4 Porphobilinogen + H2O <=> Hydroxymethylbilane + 4 Ammonia (R00084, EC 2.5.1.61). Catalysed by hydroxymethylbilane synthase: FsymDg_2162.
6. Hydroxymethylbilane => Uroporphyrinogen III. Hydroxymethylbilane <=> Uroporphyrinogen III + H2O (R03165, EC 4.2.1.75). Catalysed by uroporphyrinogen III methyltransferase / synthase: FsymDg_4015, FsymDg_4048.
7. Uroporphyrinogen III => Coproporphyrinogen III. Uroporphyrinogen III <=> Coproporphyrinogen III + 4 CO2 (R03197, EC 4.1.1.37). Catalysed by uroporphyrinogen decarboxylase: FsymDg_1823.
8. Coproporphyrinogen III => Protoporphyrinogen IX. Reaction R03220 or R06895. No gene is listed for this step.
9. Protoporphyrinogen IX => Protoporphyrin. Protoporphyrinogen IX + 3 Oxygen <=> Protoporphyrin + 3 Hydrogen peroxide (R03222, EC 1.3.3.4). Catalysed by protoporphyrinogen/coproporphyrinogen III oxidase: FsymDg_1824.
10. Protoporphyrin => Heme. Protoporphyrin + Fe2+ <=> Heme + 2 H+ (R00310, EC 4.98.1.1). Catalysed by protoporphyrin/coproporphyrin ferrochelatase: FsymDg_1771.

## Cobalamin biosynthesis, aerobic, uroporphyrinogen III => precorrin 2 => cobyrinate a,c-diamide (module M00925, partly present)
1. Uroporphyrinogen III => Precorrin 2. Reaction R03194 (FsymDg_1136, FsymDg_4015, FsymDg_4048), as in step 1 of module M00924.
2. Precorrin 2 => Precorrin 3A. S-Adenosyl-L-methionine + Precorrin 2 <=> S-Adenosyl-L-homocysteine + Precorrin 3A + H+ (R03948, EC 2.1.1.130). Catalysed by precorrin-2/cobalt-factor-2 C20-methyltransferase: FsymDg_2352.
3. Precorrin 3A => Precorrin 3B. Reaction R05217. No gene is listed for this step.
4. Precorrin 3B => Precorrin 4. S-Adenosyl-L-methionine + Precorrin 3B <=> S-Adenosyl-L-homocysteine + Precorrin 4 (R05180, EC 2.1.1.131). Catalysed by cobalt-precorrin 5A hydrolase / cobalt-factor III methyltransferase / precorrin-3B C17-methyltransferase: FsymDg_2354.
5. Precorrin 4 => Precorrin 5. S-Adenosyl-L-methionine + Precorrin 4 <=> S-Adenosyl-L-homocysteine + Precorrin 5 (R05181, EC 2.1.1.133). Catalysed by precorrin-4/cobalt-precorrin-4 C11-methyltransferase: FsymDg_2353.
6. Precorrin 5 => Precorrin 6X. Reaction R05219. No gene is listed for this step.
7. Precorrin 6X => Precorrin 6Y. Precorrin 6Y + NADP+ <=> Precorrin 6X + NADPH + H+ (R05150, EC 1.3.1.54). Catalysed by precorrin-6A/cobalt-precorrin-6A reductase: FsymDg_1212.
8. Precorrin 6Y => Precorrin 8X. 2 S-Adenosyl-L-methionine + Precorrin 6Y <=> 2 S-Adenosyl-L-homocysteine + Precorrin 8X + CO2 (R05149, EC 2.1.1.132). Catalysed by precorrin-6B C5,15-methyltransferase / cobalt-precorrin-6B C5,C15-methyltransferase: FsymDg_1214.
9. Precorrin 8X <=> Hydrogenobyrinate (R05177, EC 5.4.99.61). Catalysed by precorrin-8X/cobalt-precorrin-8 methylmutase: FsymDg_1213.
10. Hydrogenobyrinate => Hydrogenobyrinate a,c diamide. Hydrogenobyrinate + 2 L-Glutamine + 2 ATP + 2 H2O <=> Hydrogenobyrinate a,c diamide + 2 Orthophosphate + 2 L-Glutamate + 2 ADP (R05224, EC 6.3.5.9). Catalysed by cobyrinic acid a,c-diamide synthase: FsymDg_2351.
11. Hydrogenobyrinate a,c diamide => Cob(II)yrinate a,c diamide. Hydrogenobyrinate a,c diamide + Cobalt ion + ATP + H2O <=> Cob(II)yrinate a,c diamide + Orthophosphate + ADP + H+ (R05227, EC 6.6.1.2). Catalysed by cobaltochelatase CobN: FsymDg_2310.

## Heme biosynthesis, bacteria, glutamyl-tRNA => coproporphyrin III => heme (module M00926, partly present)
1. L-Glutamyl-tRNA(Glu) => (S)-4-Amino-5-oxopentanoate. Reaction R04109 (FsymDg_4050), as in step 2 of module M00121.
2. (S)-4-Amino-5-oxopentanoate => 5-Aminolevulinate. Reaction R02272 (FsymDg_0955, FsymDg_4039), as in step 3 of module M00121.
3. 5-Aminolevulinate => Porphobilinogen. Reaction R00036 (FsymDg_4047), as in step 4 of module M00121.
4. Porphobilinogen => Hydroxymethylbilane. Reaction R00084 (FsymDg_2162), as in step 5 of module M00121.
5. Hydroxymethylbilane => Uroporphyrinogen III. Reaction R03165 (FsymDg_4015, FsymDg_4048), as in step 6 of module M00121.
6. Uroporphyrinogen III => Coproporphyrinogen III. Reaction R03197 (FsymDg_1823), as in step 7 of module M00121.
7. Coproporphyrinogen III => Coproporphyrin III. Coproporphyrinogen III + 3 Oxygen <=> Coproporphyrin III + 3 Hydrogen peroxide (R04178, EC 1.3.3.15). Catalysed by protoporphyrinogen/coproporphyrinogen III oxidase: FsymDg_1824.
8. Coproporphyrin III => Fe-coproporphyrin III. Fe-coproporphyrin III + 2 H+ <=> Coproporphyrin III + Fe2+ (R11329, EC 4.99.1.9). Catalysed by protoporphyrin/coproporphyrin ferrochelatase: FsymDg_1771.
9. Fe-coproporphyrin III => Heme. Reaction R11522. No gene is listed for this step.

## Further reactions
- Sirohydrochlorin => Siroheme. Siroheme + 2 H+ <=> Fe2+ + Sirohydrochlorin (R02864, EC 4.99.1.4). Catalysed by sirohydrochlorin ferrochelatase: FsymDg_4014.
- Cob(I)yrinate a,c diamide => Adenosyl cobyrinate a,c diamide. Cob(I)yrinate a,c diamide + ATP <=> Adenosyl cobyrinate a,c diamide + Triphosphate (R05220, EC 2.5.1.17). Catalysed by cob(I)alamin adenosyltransferase: FsymDg_3841; cob(I)alamin adenosyltransferase: FsymDg_2350.
- Uroporphyrinogen I => Coproporphyrinogen I. Uroporphyrinogen I <=> Coproporphyrinogen I + 4 CO2 (R04972, EC 4.1.1.37). Catalysed by uroporphyrinogen decarboxylase: FsymDg_1823.
- Protoporphyrin => Magnesium protoporphyrin. ATP + Protoporphyrin + Magnesium cation + H2O <=> ADP + Orthophosphate + Magnesium protoporphyrin + 2 H+ (R03877, EC 6.6.1.1). Catalysed by magnesium chelatase subunit D: FsymDg_2349; magnesium chelatase subunit I: FsymDg_0772.
- Fe2+ => Fe3+. Oxygen + 4 Fe2+ + 4 H+ <=> 4 Fe3+ + 2 H2O (R00078, EC 1.16.3.1). Catalysed by bacterioferritin: FsymDg_3013.
- Heme => Heme O. Heme + H2O + trans,trans-Farnesyl diphosphate <=> Heme O + Diphosphate (R07411, EC 2.5.1.141). Catalysed by heme o synthase: FsymDg_1708.
- Heme O => Heme A. Heme O + H2O + 2 Acceptor <=> Heme A + 2 Reduced acceptor (R07412, EC 1.17.99.9). Catalysed by heme a synthase: FsymDg_1709.
- Cob(I)alamin => Cobamide coenzyme. ATP + Cob(I)alamin <=> Triphosphate + Cobamide coenzyme (R01492, EC 2.5.1.17). Catalysed by cob(I)alamin adenosyltransferase: FsymDg_3841; cob(I)alamin adenosyltransferase: FsymDg_2350.
- Cobinamide => Adenosyl cobinamide. ATP + Cobinamide <=> Triphosphate + Adenosyl cobinamide (R07268, EC 2.5.1.17). Catalysed by cob(I)alamin adenosyltransferase: FsymDg_3841; cob(I)alamin adenosyltransferase: FsymDg_2350.

## Compounds on the reference map, across all species
L-Glutamate; Heme; Glycine; L-Threonine; Cobamide coenzyme; 5-Aminolevulinate; Bilirubin; Biliverdin; Cytochrome c; Cob(II)alamin; Siroheme; Cob(I)alamin; Porphobilinogen; Aquacob(III)alamin; Hydroxymethylbilane; Uroporphyrinogen III; Protoporphyrinogen IX; Hemoglobin; Chlorophyllide; Protoporphyrin; Precorrin 2; Uroporphyrin III; 4,5-Dioxopentanoate; Cyanocobalamin; Protochlorophyllide; L-Glutamyl-tRNA(Glu); Transferrin[Fe(II)]2; Dimethylbenzimidazole; Transferrin[Fe(III)]2; (R)-1-Aminopropan-2-ol; Coproporphyrinogen III; Aminoimidazole ribotide; Magnesium protoporphyrin; (S)-4-Amino-5-oxopentanoate; D-1-Aminopropan-2-ol O-phosphate; Magnesium protoporphyrin monomethyl ester; N1-(5-Phospho-alpha-D-ribosyl)-5,6-dimethylbenzimidazole; Chlorophyll a; Chlorophyll b; Uroporphyrinogen I; Uroporphyrin I; Coproporphyrinogen I; Coproporphyrin I; Coproporphyrin III; Precorrin 3A; Cobyrinate; Cobinamide; alpha-Ribazole; Coenzyme F430; Sirohydrochlorin; Apoferritin; Apotransferrin; Oxyhemoglobin; Myoglobin; Cytochrome a; Catalase; Peroxidase; (3Z)-Phycocyanobilin; Bilirubin beta-diglucuronide; L-Urobilinogen; I-Urobilinogen; D-Urobilinogen; L-Urobilin; Urobilin; D-Urobilin; Pheophytin a; Bacteriopheophytin; (3Z)-Phycoerythrobilin; (3Z)-Phytochromobilin; Precorrin 6Y; Precorrin 6X; Hydrogenobyrinate; Precorrin 3B; Precorrin 4; Precorrin 8X; Precorrin 5; Hydrogenobyrinate a,c diamide; Cob(II)yrinate a,c diamide; Cob(I)yrinate a,c diamide; Adenosyl cobyrinate a,c diamide; Adenosyl cobyrinate hexaamide; Adenosyl cobinamide; Adenosyl cobinamide phosphate; Adenosine-GDP-cobinamide; Bacteriochlorophyll a; Bacteriochlorophyll b; Cobalt-sirohydrochlorin; Cobalt-precorrin 4; Cobalt-precorrin 6; Cobalt-dihydro-precorrin 6; Cobalt-precorrin 8; 15,16-Dihydrobiliverdin; 13(1)-Hydroxy-magnesium-protoporphyrin IX 13-monomethyl ester; 13(1)-Oxo-magnesium-protoporphyrin IX 13-monomethyl ester; Divinylprotochlorophyllide; Divinyl chlorophyllide a; Divinylchlorophyll a; Zn-Bacteriochlorophyll a; L-Threonine O-3-phosphate; Fe2+; Fe3+; Heme A; Heme O; Cobalt-precorrin 5A; Cobalt-precorrin 5B; Cobalt-precorrin 7; 7(1)-Hydroxychlorophyllide a; Chlorophyllide b; Cobalt-factor III; Pheophorbide a; Red chlorophyll catabolite; Pyropheophorbide a; Primary fluorescent chlorophyll catabolite; 7(1)-Hydroxychlorophyll a; 3-Vinylbacteriochlorophyllide a; 3-Hydroxyethylbacteriochlorophyllide a; 3-Hydroxyethylchlorophyllide a; Bacteriochlorophyllide a; Bacteriochlorophyllide b; 8-Ethyl-12-methyl-3-vinylbacteriochlorophyllide d; Bacteriochlorophyllide d; Bacteriochlorophyllide c; Bacteriochlorophyll d; Bacteriochlorophyll c; Ferritin; 5-Oxo-delta-bilirubin; Geranylgeranyl bacteriochlorophyllide a; Fe-coproporphyrin III; 8,12-Diethyl-3-vinylbacteriochlorophyllide d; 12-Ethyl-8-propyl-3-vinylbacteriochlorophyllide d; 12-Ethyl-8-isobutyl-3-vinylbacteriochlorophyllide d; 8-Ethyl-12-methylbacteriochlorophyllide d; 8,12-Diethylbacteriochlorophyllide d; 12-Ethyl-8-propylbacteriochlorophyllide d; 12-Ethyl-8-isobutylbacteriochlorophyllide d; Geranylgeranyl bacteriochlorophyllide b; Nickel-sirohydrochlorin; Nickel-sirohydrochlorin a,c-diamide; 15,17(3)-Seco-F430-17(3)-acid; Bacteriochlorophyllide e; Biliverdin-IX-delta; Biliverdin-IX-beta; 5-Hydroxybenzimidazole; 12,18-Didecarboxysiroheme; Dihydro-heme d1; Heme d1; 5-Methoxybenzimidazole; 5-Methoxy-6-methylbenzimidazole

## Modules complete in this genome
- Cobalamin biosynthesis, cobyrinate a,c-diamide => cobalamin (M00122)

## Related pathways
- Purine metabolism; Alanine, aspartate and glutamate metabolism; Glycine, serine and threonine metabolism; Riboflavin metabolism
